Organism: Sulfurospirillum barnesii SES-3, genome GCF_000265295.1 (Campylobacterota); 5 of 9 orthologous groups of one pathway present.

- UbiA, 4-hydroxybenzoate polyprenyltransferase (COG0382; EC 2.5.1.39): SULBA_RS00850 (WP_014768384.1, 289 aa)
- UbiD, 3-polyprenyl-4-hydroxybenzoate decarboxylase catalytic subunit (COG0043; EC 4.1.1.98): SULBA_RS06845 (WP_014769549.1, 602 aa)
- UbiX, 3-polyprenyl-4-hydroxybenzoate decarboxylase partner subunit (COG0163; EC 2.5.1.129): SULBA_RS06525 (WP_014769489.1, 175 aa)
- AarF, Probable protein kinase of UbiI (COG0661): SULBA_RS05485 (WP_041671939.1, 511 aa)
- UbiG, 2-polyprenyl-6-hydroxyphenol methylase (COG2227; EC 2.1.1.222): SULBA_RS00650 (WP_245391421.1, 215 aa), SULBA_RS12125 (WP_014770586.1, 314 aa), SULBA_RS12130 (WP_014770587.1, 301 aa)
Not found in this genome: UbiC (COG3161), UbiH (COG0654), COQ7 (COG2941), COQ4 (COG5031)

Pathway or system: Ubiquinone biosynthesis.
